# Predicted complex ITGA8-PTPRK
Organism: Homo sapiens
Complex Portal accession: CPX-12994

Components:
ITGA8 (Integrin alpha-8, UniProt P53708)
PTPRK (Receptor-type tyrosine-protein phosphatase kappa, UniProt Q15262)

hu.MAP: huMAP3_08084.1
Evidence: machine learning method evidence used in automatic assertion (ECO:0008004)